Organism: Caenimonas sedimenti. Proteins placed by automatic annotation (unreviewed entries).

Sub-pathway: 2-hydroxy-3-oxobutyl phosphate from D-ribulose 5-phosphate
Step 1 of 1: 3,4-dihydroxy-2-butanone-4-phosphate synthase (EC 4.1.99.12). Genes: ribB (FN976_23185, A0A562ZIN8), ribB (FN976_20270, A0A562ZL08)
  D-ribulose 5-phosphate = (2S)-2-hydroxy-3-oxobutyl phosphate + formate + H(+) [RHEA:18457]

Sub-pathway: 5-amino-6-(D-ribitylamino)uracil from GTP
Step 2 of 4: diaminohydroxyphosphoribosylaminopyrimidine deaminase (EC 3.5.4.26); 5-amino-6-(5-phosphoribosylamino)uracil reductase (EC 1.1.1.193). Genes: ribD (FN976_20310, A0A562ZLN2)
  2,5-diamino-6-hydroxy-4-(5-phosphoribosylamino)-pyrimidine + H2O + H(+) = 5-amino-6-(5-phospho-D-ribosylamino)uracil + NH4(+) [RHEA:21868]
  5-amino-6-(5-phospho-D-ribitylamino)uracil + NADP(+) = 5-amino-6-(5-phospho-D-ribosylamino)uracil + NADPH + H(+) [RHEA:17845]

Sub-pathway: riboflavin from 2-hydroxy-3-oxobutyl phosphate and 5-amino-6-(D-ribitylamino)uracil
Step 1 of 2: 6,7-dimethyl-8-ribityllumazine synthase (EC 2.5.1.78). Genes: ribH (FN976_20265, A0A562ZL49)
  (2S)-2-hydroxy-3-oxobutyl phosphate + 5-amino-6-(D-ribitylamino)uracil = 6,7-dimethyl-8-(1-D-ribityl)lumazine + phosphate + 2 H2O + H(+) [RHEA:26152]

Not placed at a step:
Other members. Genes: FN976_16785 (A0A562ZN37)

Pathway: riboflavin biosynthesis (cofactor biosynthesis) in Caenimonas sedimenti.
